MapMan bin: Cytoskeleton organisation > plastid movement > actin filament reorganisation factor (JAC1)
Species: Brassica napus
Database: MapMan bin assignment (PLAZA 5.0)
Identifier: 20.5.6
Parent bin: Cytoskeleton organisation > plastid movement

Genes assigned to this bin (3):
- C06p49110
- C06p32840
- A07p40710
